# Protein translocation > chloroplast > inner envelope TIC translocation system > TIC-20 complex > component Tic214

Organism: Daucus carota
Source: MapMan bin assignment (PLAZA 5.0)

Genes assigned to this bin (1):
- DCAR_032544

Identifier: 23.1.3.1.2
Parent bin: Protein translocation > chloroplast > inner envelope TIC translocation system > TIC-20 complex
